Organism: Candidatus Providencia siddallii. Proteins placed by automatic annotation (unreviewed entries).

Member: enoyl-[acyl-carrier-protein] reductase (NADH) (EC 1.3.1.9); trans-2-enoyl-CoA reductase (NAD(+)) (EC 1.3.1.44). Genes: fabV (SOFFGTOCOR_0220, A0A0M6W9J1)
  a 2,3-saturated acyl-[ACP] + NAD(+) = a (2E)-enoyl-[ACP] + NADH + H(+) [RHEA:10240]
  a 2,3-saturated acyl-CoA + NAD(+) = a (2E)-enoyl-CoA + NADH + H(+) [RHEA:18177]
Member: beta-ketoacyl-[acyl-carrier-protein] synthase III (EC 2.3.1.180). Genes: fabH (SOFFGTOCOR_0062, A0A0M6W6Q1)
  malonyl-[ACP] + acetyl-CoA + H(+) = 3-oxobutanoyl-[ACP] + CO2 + CoA [RHEA:12080]
Member: 3-hydroxyacyl-[acyl-carrier-protein] dehydratase (EC 4.2.1.59). Genes: fabA (SOFFGTOCOR_0339, A0A0M6WA13)
  a (3R)-hydroxyacyl-[ACP] = a (2E)-enoyl-[ACP] + H2O [RHEA:13097]
Member: 3-oxoacyl-[acyl-carrier-protein] reductase (EC 1.1.1.100). Genes: fabG (SOFFGTOCOR_0064, A0A0M6W6X6)
  a (3R)-hydroxyacyl-[ACP] + NADP(+) = a 3-oxoacyl-[ACP] + NADPH + H(+) [RHEA:17397]
Member: beta-ketoacyl-[acyl-carrier-protein] synthase I (EC 2.3.1.41). Genes: fabB (SOFFGTOCOR_0639, A0A0M6W9G7)
  a fatty acyl-[ACP] + malonyl-[ACP] + H(+) = a 3-oxoacyl-[ACP] + holo-[ACP] + CO2 [RHEA:22836]
  (3Z)-decenoyl-[ACP] + malonyl-[ACP] + H(+) = 3-oxo-(5Z)-dodecenoyl-[ACP] + holo-[ACP] + CO2 [RHEA:54940]
Member: [acyl-carrier-protein] S-malonyltransferase (EC 2.3.1.39). Genes: fabD (SOFFGTOCOR_0063, A0A0M6W6M0)
  holo-[ACP] + malonyl-CoA = malonyl-[ACP] + CoA [RHEA:41792]
Other members. Genes: accB (SOFFGTOCOR_0160, A0A0M6W757), acpP (SOFFGTOCOR_0066, A0A0M6W7W4)

Pathway: fatty acid biosynthesis (lipid metabolism) in Candidatus Providencia siddallii.
